External stimuli response > drought > stomatal closure signalling > calcium sensor (CAS)
Spirodela polyrhiza, MapMan bin assignment (PLAZA 5.0)

Identifier: 26.5.1.2
Parent bin: External stimuli response > drought > stomatal closure signalling

Genes assigned to this bin (1):
- Spipo12G0012500
